Steroid hormone biosynthesis in Anaerotruncus sp. CAG:528 (metagenomic species pangenome msp_0569)
Subsystem of Gut microbiome atlas model msp_0569, a genome-scale metabolic model of Anaerotruncus sp. CAG:528 (metagenomic species pangenome msp_0569). It holds 3 reactions.
The model file names no subsystems; reactions are grouped by the subsystem or pathway that their identifiers have in BiGG, VMH, KEGG or MetaCyc, so a group may be only a fragment of its pathway.

1. 5alpha-pregnane-3,20-dione:NADP+ 5-oxidoreductase, EC 1.3.1.30
   NADPH + H+ + Progesterone -> NADP + 5alpha-Pregnane-3,20-dione  (cytosol)

2. Estrone 3-sulfate sulfohydrolase, EC 3.1.6.1
   H2O + Estrone 3-sulfate -> Sulfate + H+ + Estrone  (cytosol)

3. 5alpha-Dihydrodeoxycorticosterone:NADP+ 5-oxidoreductase, EC 1.3.1.30
   NADPH + H+ + DOC <-> NADP + Allopregnane-21-ol-3,20-dione  (cytosol)